# Coenzyme metabolism > NAD/NADP biosynthesis > de-novo pathway > quinolinate phosphoribosyl transferase

Organism: Prasinoderma coloniale
Source: MapMan bin assignment (PLAZA 5.0)

Genes assigned to this bin (1):
- PRCOL_00006420

Identifier: 7.9.1.3
Parent bin: Coenzyme metabolism > NAD/NADP biosynthesis > de-novo pathway
